A KEGG organism pathway
Organism: Pseudomonas yamanorum (Prokaryotes > Bacteria > other Gammaproteobacteria > Pseudomonas)
The steps and any description are KEGG's general ones. This genome's genes are matched to them by orthology.

Genes:
- AK972_0111: Adenosine (5')-pentaphospho-(5'')-adenosine pyrophosphohydrolase [K08311; EC 3.6.1.-]
- AK972_1360: Ribonuclease E [K08300; EC 3.1.26.12]
- AK972_0850: ATP-dependent RNA helicase RhlB [K03732; EC 5.6.2.7]
- AK972_4701: Enolase [K01689; EC 4.2.1.11]
- AK972_5143: Polyribonucleotide nucleotidyltransferase [K00962; EC 2.7.7.8]
- AK972_0207: ATP-dependent RNA helicase RhlE [K11927; EC 5.6.2.7]
- AK972_0549: ATP-dependent RNA helicase [K11927; EC 5.6.2.7]
- AK972_5391: 3'-to-5' exoribonuclease RNase R [K12573; EC 3.1.13.1]
- AK972_4096: DEAD-box ATP-dependent RNA helicase CshA [K05592; EC 5.6.2.7]
- AK972_1449: ATP-dependent DNA helicase RecQ [K03654; EC 5.6.2.4]
- AK972_5675: ATP-dependent DNA helicase, RecQ family [K03654; EC 5.6.2.4]
- AK972_0028: Transcription termination factor Rho [K03628]
- AK972_5163: Chaperone protein DnaK [K04043]
- AK972_1037: Heat shock protein 60 family chaperone GroEL [K04077; EC 5.6.1.7]
- AK972_5400: RNA-binding protein Hfq [K03666]
- AK972_0017: Polyphosphate kinase [K00937; EC 2.7.4.1]
- AK972_5133: Poly(A) polymerase [K00970; EC 2.7.7.19]

This pathway is RNA degradation - Pseudomonas yamanorum.
KEGG pathway pym03018
Class: Genetic Information Processing > Folding, sorting and degradation
